Phytoene biosynthesis in Aspergillus bertholletiae

Class: Carotenoid biosynthesis. Proteins placed by automatic annotation (unreviewed entries).

Sub-pathway: all-trans-phytoene from geranylgeranyl diphosphate
Step 1 of 1: 15-cis-phytoene synthase (EC 2.5.1.32); lycopene beta-cyclase (EC 5.5.1.19). Genes: BDV26DRAFT_259928 (A0A5N7BBP1)
  2 (2E,6E,10E)-geranylgeranyl diphosphate = 15-cis-phytoene + 2 diphosphate [RHEA:34475]
  all-trans-lycopene = gamma-carotene [RHEA:32219]
  gamma-carotene = all-trans-beta-carotene [RHEA:32239]
